Organism: Saccharum spontaneum
Source: MapMan bin assignment (PLAZA 5.0)

T2-type RNase (15):
Sspon.06G0021580-2C, Sspon.02G0009110-2C, Sspon.02G0009110-1A, Sspon.06G0021580-1P, Sspon.02G0010040-1A, Sspon.03G0001150-2D, Sspon.06G0021580-1B, Sspon.02G0036330-1P, Sspon.03G0001160-3C, Sspon.02G0036330-1B, Sspon.02G0003050-1A, Sspon.06G0021580-3D, Sspon.02G0010040-2D, Sspon.02G0036330-2C, Sspon.02G0003050-2D

MapMan bin: RNA processing > RNA modification > tRNA-derived fragment biogenesis
Identifier: 16.5.11
Parent bin: RNA processing > RNA modification
Child terms with annotated genes: RNA processing > RNA modification > tRNA-derived fragment biogenesis > T2-type RNase (RNS) (15)
